Glycerophospholipid metabolism in Thalassospira mesophila

Class: Membrane lipid metabolism. Proteins placed by automatic annotation (unreviewed entries).

Member: glycerol-3-phosphate dehydrogenase [NAD(P)(+)] (EC 1.1.1.94); glycerol-3-phosphate dehydrogenase (NAD(+)) (EC 1.1.1.8). Genes: gpsA (TMES_02030, A0A1Y2L6T8)
  sn-glycerol 3-phosphate + NAD(+) = dihydroxyacetone phosphate + NADH + H(+) [RHEA:11092]
  sn-glycerol 3-phosphate + NADP(+) = dihydroxyacetone phosphate + NADPH + H(+) [RHEA:11096]
